One subsystem of EMBL GEMs Acidibacillus ferrooxidans SLC66, a genome-scale metabolic model of Acidibacillus ferrooxidans SLC66: 15 reactions and 14 genes.
The model file names no subsystems; reactions are grouped by the subsystem or pathway that their identifiers have in BiGG, VMH, KEGG or MetaCyc, so a group may be only a fragment of its pathway.

- L-Arginine + H2O -> Urea + L Ornithine in the cytosol. Arginase (EC 3.5.3.1), encoded by WP_067561668.1.
- Carbamoyl phosphate + L Ornithine <-> L-Citrulline + H+ + Phosphate in the cytosol. Ornithine carbamoyltransferase (EC 2.1.3.3), encoded by WP_067561038.1.
- 2-Oxoglutarate + L Ornithine -> L-Glutamate + L-Glutamate 5-semialdehyde in the cytosol. Ornithine transaminase (EC 2.6.1.13), encoded by WP_082806854.1.
- L-Glutamate + 3-(Imidazol-4-yl)-2-oxopropyl phosphate -> 2-Oxoglutarate + H+ + L-Histidinol phosphate in the cytosol. Histidinol phosphate transaminase (EC 2.6.1.9), encoded by WP_067561078.1 or WP_067567460.1.
- 2,3-diketo-5-methylthio-1-phosphopentane <-> H+ + 2 hydroxy 3 keto 5 methylthiopentenyl 1 phosphate in the cytosol. 2 3 diketo 5 methylthiopentyl 1 phosphate enolase (EC 3.1.3.77, 5.3.2.5), encoded by WP_067560438.1.
- H2O + 2 hydroxy 3 keto 5 methylthiopentenyl 1 phosphate -> H+ + Phosphate + 1 2 dihydroxy 3 keto 5 methylthiopentene in the cytosol. 2 hydroxy 3 keto 5 methylthiopentenyl 1 phosphate phophatase, encoded by WP_067952958.1.
- NAD+ + 3-Hydroxy-2-methylpropanoate -> H+ + NADH + 2R 2 Methyl 3 oxopropanoate in the cytosol. 3 hydroxyisobutyrate dehydrogenase, no gene assigned.
- L-Glutamine + 5-[(5-phospho-1-deoxyribulos-1-ylamino)methylideneamino]-1-(5-phosphoribosyl)imidazole-4-carboxamide -> 5-Amino-1-(5-Phospho-D-ribosyl)imidazole-4-carboxamide + D-erythro-1-(Imidazol-4-yl)glycerol 3-phosphate + L-Glutamate + 2 H+ in the cytosol. Imidazole glycerol 3 phosphate synthase (EC 2.4.2.-, 4.1.3.-, 4.3.2.), encoded by WP_067561082.1.
- H2O + 4-Imidazolone-5-propanoate -> N-Formimidoyl-L-glutamate in the cytosol. Imidazolonepropionase (EC 3.5.2, 3.5.2.7), encoded by WP_082806846.1.
- H2O + N-Formimidoyl-L-glutamate -> L-Glutamate + Formamide in the cytosol. Formimidoylglutamase (EC 3.5.3.8), encoded by WP_067560562.1.
- CoA + NAD+ + S Methylmalonate semialdehyde -> CO2 + NADH + Propanoyl-CoA in the cytosol. Methylmalonate semialdehyde dehydrogenase  acylating, encoded by WP_067565022.1.
- H+ + H2O + 1-(5-Phosphoribosyl)-AMP -> 1-(5-Phosphoribosyl)-5-[(5-phosphoribosylamino)methylideneamino]imidazole-4-carboxamide in the cytosol. Phosphoribosyl AMP cyclohydrolase (EC 3.5.4.19), encoded by WP_067561084.1.
- O-Succinyl-L-homoserine + Methanethiol -> H+ + L-Methionine + Succinate in the cytosol. O succinylhomoserine lyase  methanethiol (EC 4.2.99.9), encoded by WP_067566698.1.
- L-Cysteine + H2O -> H+ + Hydrogen sulfide + Ammonium + Pyruvate in the cytosol. Tryptophanase  L cysteine (EC 4.4.1.1, 4.4.1.28, 4.4.1.8), encoded by WP_067566698.1.
- L-Aspartate + 2-keto-4-methylthiobutyrate -> L-Methionine + Oxaloacetate in the cytosol. 2 keto 4 methylthiobutyrate transamination, encoded by WP_067560484.1.

Subsystem: Amino acids and related molecules